Amino acid metabolism > amino acid degradation > lysine
Spirodela polyrhiza, MapMan bin assignment (MapMan store resource 545)

Identifier: 4.6.4
Parent bin: Amino acid metabolism > amino acid degradation
Child terms with annotated genes: Amino acid metabolism > amino acid degradation > lysine > bifunctional lysine ketoglutarate reductase and saccharopine dehydrogenase (1); Amino acid metabolism > amino acid degradation > lysine > piperideine-6-carboxylate dehydrogenase (1); Amino acid metabolism > amino acid degradation > lysine > D-2-hydroxyglutarate synthase (2); Amino acid metabolism > amino acid degradation > lysine > D-2-hydroxyglutarate dehydrogenase (1)

Amino acid metabolism > amino acid degradation > lysine > bifunctional lysine ketoglutarate reductase and saccharopine dehydrogenase (1):
- spipo2g0033500

Amino acid metabolism > amino acid degradation > lysine > piperideine-6-carboxylate dehydrogenase (1):
spipo0g0030300

Amino acid metabolism > amino acid degradation > lysine > D-2-hydroxyglutarate synthase (2):
spipo21g0018600, spipo21g0018500

Amino acid metabolism > amino acid degradation > lysine > D-2-hydroxyglutarate dehydrogenase (1):
- spipo2g0050800
